EMBL GEMs Acidimicrobium ferrooxidans DSM 10331: Tyrosine, Tryptophan, and Phenylalanine Metabolism
Organism: Acidimicrobium ferrooxidans DSM 10331
21 reactions and 23 genes.
The model file names no subsystems; reactions are grouped by the subsystem or pathway that their identifiers have in BiGG, VMH, KEGG or MetaCyc, so a group may be only a fragment of its pathway.

1. 3-deoxy-D-arabino-heptulosonate 7-phosphate synthetase (DDPA), EC 2.5.1.54
   D-Erythrose 4-phosphate + H2O + Phosphoenolpyruvate → 2-Dehydro-3-deoxy-D-arabino-heptonate 7-phosphate + Phosphate  (cytosol)
   Genes: WP_015798229.1

2. 3-dehydroquinate synthase (DHQS), EC 4.2.3.4
   2-Dehydro-3-deoxy-D-arabino-heptonate 7-phosphate → 3-Dehydroquinate + Phosphate  (cytosol)
   Genes: WP_041663538.1

3. 3-dehydroquinate dehydratase, irreversible (DHQTi), EC 4.2.1.10
   3-Dehydroquinate → 3-Dehydroshikimate + H2O  (cytosol)
   Genes: WP_015798990.1 or WP_015799111.1

4. Shikimate dehydrogenase (SHK3Dr), EC 1.1.1.282
   3-Dehydroshikimate + H+ + NADPH ⇌ NADP+ + Shikimate  (cytosol)
   Genes: WP_083769269.1

5. Shikimate kinase (SHKK), EC 2.7.1.71
   ATP + Shikimate → ADP + H+ + Shikimate 5-phosphate  (cytosol)
   Genes: WP_015797699.1

6. 3-phosphoshikimate 1-carboxyvinyltransferase (PSCVT), EC 2.5.1.19
   Phosphoenolpyruvate + Shikimate 5-phosphate ⇌ 5-O-(1-Carboxyvinyl)-3-phosphoshikimate + Phosphate  (cytosol)
   Genes: WP_015798764.1

7. Chorismate synthase (CHORS), EC 4.2.3.5
   5-O-(1-Carboxyvinyl)-3-phosphoshikimate → Chorismate + Phosphate  (cytosol)
   Genes: WP_015799113.1

8. Anthranilate synthase (ANS), EC 4.1.3.27
   Chorismate + L-Glutamine → Anthranilate + L-Glutamate + H+ + Pyruvate  (cytosol)
   Genes: WP_012784176.1 or WP_015798057.1 or WP_083769441.1 or (WP_012784176.1 and WP_083769441.1)

9. Anthranilate phosphoribosyltransferase (ANPRT), EC 2.4.2.18
   Anthranilate + 5-Phospho-alpha-D-ribose 1-diphosphate → Diphosphate + N-(5-Phospho-D-ribosyl)anthranilate  (cytosol)
   Genes: WP_012784176.1 or WP_041663372.1

10. Phosphoribosylanthranilate isomerase (irreversible) (PRAIi), EC 5.3.1.24
   N-(5-Phospho-D-ribosyl)anthranilate → 1-(2-Carboxyphenylamino)-1-deoxy-D-ribulose 5-phosphate  (cytosol)
   Genes: WP_015798515.1

11. Indole-3-glycerol-phosphate synthase (IGPS), EC 4.1.1.48
   1-(2-Carboxyphenylamino)-1-deoxy-D-ribulose 5-phosphate + H+ → C'-(3-Indolyl)-glycerol 3-phosphate + CO2 + H2O  (cytosol)
   Genes: WP_015798516.1

12. Tryptophan synthase (indoleglycerol phosphate) (TRPS1), EC 4.2.1.20
   C'-(3-Indolyl)-glycerol 3-phosphate + L-Serine → Glyceraldehyde 3-phosphate + H2O + L-Tryptophan  (cytosol)
   Genes: WP_015798514.1 or (WP_015798513.1 and WP_015798514.1)

13. Tryptophan synthase (indoleglycerol phosphate) (TRPS3), EC 4.2.1.20
   C'-(3-Indolyl)-glycerol 3-phosphate → Glyceraldehyde 3-phosphate + Indole  (cytosol)
   Genes: WP_015798513.1 or (WP_015798513.1 and WP_015798514.1)

14. Tryptophan synthase (indole) (TRPS2), EC 4.2.1.20
   Indole + L-Serine → H2O + L-Tryptophan  (cytosol)
   Genes: WP_015798514.1 or (WP_015798513.1 and WP_015798514.1)

15. Phenylalanine transaminase (PHETA1), EC 2.6.1.9
   2-Oxoglutarate + L-Phenylalanine ⇌ L-Glutamate + Phenylpyruvate  (cytosol)
   Genes: WP_015798367.1 or WP_015798368.1 or WP_015798933.1 or WP_015798939.1

16. Tyrosine transaminase (TYRTA), EC 2.6.1.1, 2.6.1.5, 2.6.1.57
   2-Oxoglutarate + L-Tyrosine ⇌ 3-(4-Hydroxyphenyl)pyruvate + L-Glutamate  (cytosol)
   Genes: WP_015798367.1 or WP_015798933.1

17. Indolepyruvate ferredoxin oxidoreductase (phenylpyvurate) (IOR2b)
   CoA + Phenylpyruvate + Ferredoxin (oxidized form 4:2) ⇌ CO2 + H+ + Phenylacetyl-CoA + Ferredoxin (reduced form 4:2)  (cytosol)

18. Chorismate mutase (CHORM), EC 5.4.99.5
   Chorismate → Prephenate  (cytosol)
   Genes: WP_012784187.1 or WP_015798765.1

19. Prephenate dehydrogenase (PPND), EC 1.3.1.12
   NAD+ + Prephenate → 3-(4-Hydroxyphenyl)pyruvate + CO2 + NADH  (cytosol)
   Genes: WP_015798764.1 or WP_083769300.1

20. Prephenate dehydratase (PPNDH), EC 4.2.1.91
   H+ + Prephenate → CO2 + H2O + Phenylpyruvate  (cytosol)
   Genes: WP_012784187.1

21. Indole 3 pyruvate decarboxylase (INDPYRD), EC 4.1.1.74
   H+ + Indolepyruvate ⇌ CO2 + Indole 3 acetaldehyde  (cytosol)